Pathway: Glyoxylate and dicarboxylate metabolism - Cryptococcus depauperatus
KEGG pathway cdep00630
Organism: Cryptococcus depauperatus (Eukaryotes > Fungi > Basidiomycetes > Tremellomycetes)
Projected from a reference pathway through KEGG orthologs, so not all of it need apply to this organism.
Class: Metabolism > Carbohydrate metabolism

[Glyoxylate cycle (module M00012, complete in this genome)]
1. Acetyl-CoA + Oxaloacetate <=> Citrate. Citrate + CoA <=> Acetyl-CoA + H2O + Oxaloacetate (R00351, EC 2.3.3.1). Catalysed by citrate synthase: L203_103351 (91087562).
2. Citrate <=> cis-Aconitate. Citrate <=> cis-Aconitate + H2O (R01325, EC 4.2.1.3). Catalysed by aconitate hydratase: L203_106066 (91090274).
3. cis-Aconitate <=> Isocitrate. Isocitrate <=> cis-Aconitate + H2O (R01900, EC 4.2.1.3). Catalysed by aconitate hydratase: L203_106066.
4. Isocitrate => Glyoxylate. Isocitrate <=> Succinate + Glyoxylate (R00479, EC 4.1.3.1). Catalysed by isocitrate/methylisocitrate lyase: L203_101190 (91085404).
5. Acetyl-CoA + Glyoxylate <=> (S)-Malate. (S)-Malate + CoA <=> Acetyl-CoA + H2O + Glyoxylate (R00472, EC 2.3.3.9). Catalysed by malate synthase: L203_102799 (91087010).
6. (S)-Malate <=> Oxaloacetate. (S)-Malate + NAD+ <=> Oxaloacetate + NADH + H+ (R00342, EC 1.1.1.37). Catalysed by malate dehydrogenase: L203_101534 (91085747), L203_105157 (91089366).

[Further reactions]
- Acetyl-CoA => Acetoacetyl-CoA. 2 Acetyl-CoA <=> CoA + Acetoacetyl-CoA (R00238, EC 2.3.1.9). Catalysed by acetyl-CoA C-acetyltransferase: L203_100802 (91085016).
- Hydrogen peroxide => Oxygen. 2 Hydrogen peroxide <=> Oxygen + 2 H2O (R00009, EC 1.11.1.6). Catalysed by catalase: L203_100964 (91085178).
- Glycine => L-Serine. 5,10-Methylenetetrahydrofolate + Glycine + H2O <=> Tetrahydrofolate + L-Serine (R00945, EC 2.1.2.1). Catalysed by glycine hydroxymethyltransferase: L203_104695 (91088905).
- Hydroxypyruvate => D-Glycerate. D-Glycerate + NAD+ <=> Hydroxypyruvate + NADH + H+ (R01388, EC 1.1.1.26, 1.1.1.81). Catalysed by glyoxylate reductase: L203_100501 (91084717), L203_103809 (91088019); glyoxylate/hydroxypyruvate reductase: L203_105093 (91089302).
- Hydroxypyruvate => D-Glycerate. D-Glycerate + NADP+ <=> Hydroxypyruvate + NADPH + H+ (R01392, EC 1.1.1.79, 1.1.1.81). Catalysed by glyoxylate/hydroxypyruvate reductase: L203_105093.
- Glycine => Ammonia. Glycine + Tetrahydrofolate + NAD+ <=> 5,10-Methylenetetrahydrofolate + Ammonia + CO2 + NADH + H+ (R01221, EC 1.4.1.27). Catalysed by glycine cleavage system P protein (glycine dehydrogenase): L203_100913 (91085127); dihydrolipoyl dehydrogenase: L203_103905 (91088115); glycine cleavage system T protein (aminomethyltransferase): L203_105493 (91089702); glycine cleavage system H protein: L203_106058 (91090266).
- Formate <=> CO2. Formate + NAD+ <=> H+ + CO2 + NADH (R00519, EC 1.17.1.9). Catalysed by formate dehydrogenase: L203_105531 (91089740).
- Glycolate <=> Glyoxylate. Glycolate + NADP+ <=> Glyoxylate + NADPH + H+ (R00465, EC 1.1.1.79). Catalysed by glyoxylate/hydroxypyruvate reductase: L203_105093.
- Glycolate <=> Glyoxylate. Glycolate + NAD+ <=> Glyoxylate + NADH + H+ (R00717, EC 1.1.1.26). Catalysed by glyoxylate reductase: L203_100501, L203_103809.
- L-Glutamate => L-Glutamine. ATP + L-Glutamate + Ammonia <=> ADP + Orthophosphate + L-Glutamine (R00253, EC 6.3.1.2). Catalysed by glutamine synthetase: L203_103709 (91087919), L203_104871 (91089080).
- Acetate => Acetyl-CoA. ATP + Acetate + CoA <=> AMP + Diphosphate + Acetyl-CoA (R00235, EC 6.2.1.1). Catalysed by acetyl-CoA synthetase: L203_104884 (91089093).

[Modules complete in this genome]
- Glyoxylate cycle (M00012)
- Glycine cleavage system (M00621)
